Sphingolipid metabolism - Hymenobacter cellulosivorans
KEGG pathway hcf00600
Organism: Hymenobacter cellulosivorans (Prokaryotes > Bacteria > Bacteroidota > Hymenobacter)
Genes are placed on KEGG's reference pathway by orthology. The organism may not use every step.
Only part of this genome's gene assignments is listed here.
Class: Metabolism > Lipid metabolism

[Reactions]
  Glucosylceramide => N-Acylsphingosine. Glucosylceramide + H2O <=> D-Glucose + N-Acylsphingosine (R01498, EC 3.2.1.45). Catalysed by glucosylceramidase: MUN80_08695, MUN80_08705, MUN80_08715.
  Lactosylceramide => Glucosylceramide. Lactosylceramide + H2O <=> Glucosylceramide + D-Galactose (R03355, EC 3.2.1.23). Catalysed by beta-galactosidase: MUN80_04165, MUN80_08920, MUN80_08925, MUN80_15310, MUN80_15315.
  Gangliotriaosylceramide-II3 sulfate => Lactosylceramide sulfate. Gangliotriaosylceramide-II3 sulfate + H2O <=> Lactosylceramide sulfate + N-Acetyl-D-galactosamine (R12963, EC 3.2.1.52). Catalysed by hexosaminidase: MUN80_19000, MUN80_24020.
  Globoside => alpha-D-Galactosyl-(1->4)-beta-D-galactosyl-(1->4)-beta-D-glucosyl-(1<->1)-ceramide. alpha-D-Galactosyl-(1->4)-beta-D-galactosyl-(1->4)-beta-D-glucosyl-(1<->1)-ceramide + N-Acetyl-D-galactosamine <=> Globoside + H2O (R04184, EC 3.2.1.52). Catalysed by hexosaminidase: MUN80_19000, MUN80_24020.
  N-Acetyl-D-galactosaminyl-(N-acetylneuraminyl)-D-galactosyl-D-glucosylceramide => GM3. N-Acetyl-D-galactosaminyl-(N-acetylneuraminyl)-D-galactosyl-D-glucosylceramide + H2O <=> GM3 + N-Acetyl-D-galactosamine (R04586, EC 3.2.1.52). Catalysed by hexosaminidase: MUN80_19000, MUN80_24020.
  GA2 => Lactosylceramide. GA2 + H2O <=> Lactosylceramide + N-Acetyl-D-galactosamine (R03492, EC 3.2.1.52). Catalysed by hexosaminidase: MUN80_19000, MUN80_24020.
  D-Glucosylsphingosine => Sphingosine. D-Glucosylsphingosine + H2O <=> D-Glucose + Sphingosine (R13178, EC 3.2.1.45). Catalysed by glucosylceramidase: MUN80_08695, MUN80_08705, MUN80_08715.
